Pathway: O-Antigen nucleotide sugar biosynthesis - Novosphingobium resinovorum
KEGG pathway nre00541
Organism: Novosphingobium resinovorum (Prokaryotes > Bacteria > Alphaproteobacteria > Novosphingobium)
Genes are placed on KEGG's reference pathway by orthology. The organism may not use every step.
Class: Metabolism > Glycan biosynthesis and metabolism

dTDP-L-Rha biosynthesis, Glc-1P => dTDP-L-Rha (module M00793, complete in this genome)
Step 1: D-Glucose 1-phosphate => dTDP-glucose. dTTP + D-Glucose 1-phosphate <=> Diphosphate + dTDP-glucose (R02328, EC 2.7.7.24). Catalysed by glucose-1-phosphate thymidylyltransferase: BES08_15155.
Step 2: dTDP-glucose => dTDP-4-oxo-6-deoxy-D-glucose. dTDP-glucose <=> dTDP-4-oxo-6-deoxy-D-glucose + H2O (R06513, EC 4.2.1.46). Catalysed by dTDP-glucose 4,6-dehydratase: BES08_15145.
Step 3: dTDP-4-oxo-6-deoxy-D-glucose <=> dTDP-4-dehydro-beta-L-rhamnose (R06514, EC 5.1.3.13). Catalysed by dTDP-4-dehydrorhamnose 3,5-epimerase: BES08_15140.
Step 4: dTDP-4-dehydro-beta-L-rhamnose => dTDP-L-rhamnose. dTDP-L-rhamnose + NADP+ <=> dTDP-4-dehydro-beta-L-rhamnose + NADPH + H+ (R02777, EC 1.1.1.133). Catalysed by dTDP-4-dehydrorhamnose reductase: BES08_15150.

GDP-L-Fuc biosynthesis, GDP-Man => GDP-L-Fuc (module M01016, complete in this genome)
Step 1: GDP-mannose => GDP-4-dehydro-6-deoxy-D-mannose. GDP-mannose <=> GDP-4-dehydro-6-deoxy-D-mannose + H2O (R00888, EC 4.2.1.47). Catalysed by GDPmannose 4,6-dehydratase: BES08_11850.
Step 2: GDP-4-dehydro-6-deoxy-D-mannose => GDP-L-fucose. GDP-L-fucose + NADP+ <=> GDP-4-dehydro-6-deoxy-D-mannose + NADPH + H+ (R05692, EC 1.1.1.271). Catalysed by GDP-L-fucose synthase: BES08_11845.

UDP-ManNAcA biosynthesis, UDP-GlcNAc => UDP-ManNAcA (module M01014, complete in this genome)
Step 1: UDP-N-acetyl-alpha-D-glucosamine <=> UDP-N-acetyl-D-mannosamine (R00420, EC 5.1.3.14). Catalysed by UDP-N-acetylglucosamine 2-epimerase (non-hydrolysing): BES08_10780.
Step 2: UDP-N-acetyl-D-mannosamine => UDP-N-acetyl-D-mannosaminouronate. UDP-N-acetyl-D-mannosamine + 2 NAD+ + H2O <=> UDP-N-acetyl-D-mannosaminouronate + 2 NADH + 2 H+ (R03317, EC 1.1.1.336). Catalysed by UDP-N-acetyl-D-mannosaminuronic acid dehydrogenase: BES08_10775.

Further reactions
  UDP-glucose => UDP-glucuronate. UDP-glucose + H2O + 2 NAD+ <=> UDP-glucuronate + 2 NADH + 2 H+ (R00286, EC 1.1.1.22). Catalysed by UDPglucose 6-dehydrogenase: BES08_11855, BES08_12045.
  D-Mannose 1-phosphate <=> GDP-mannose. GTP + D-Mannose 1-phosphate <=> Diphosphate + GDP-mannose (R00885, EC 2.7.7.13). Catalysed by mannose-1-phosphate guanylyltransferase: BES08_11795, BES08_08815.
  D-Glucose 1-phosphate <=> UDP-glucose. UTP + D-Glucose 1-phosphate <=> Diphosphate + UDP-glucose (R00289, EC 2.7.7.9). Catalysed by UTP--glucose-1-phosphate uridylyltransferase: BES08_13480.
  N-Acetyl-alpha-D-glucosamine 1-phosphate => UDP-N-acetyl-alpha-D-glucosamine. UTP + N-Acetyl-alpha-D-glucosamine 1-phosphate <=> Diphosphate + UDP-N-acetyl-alpha-D-glucosamine (R00416, EC 2.7.7.23). Catalysed by bifunctional UDP-N-acetylglucosamine pyrophosphorylase / glucosamine-1-phosphate N-acetyltransferase: BES08_02785.

Other genes on the map
  BES08_11980: UDP-glucose 4-epimerase GalE [K01784; EC 5.1.3.2]
  BES08_12645: oxidoreductase [K01784; EC 5.1.3.2]
  BES08_12040: protein CapI [K08679; EC 5.1.3.6]
  BES08_08810: mannose-6-phosphate isomerase [K01809; EC 5.3.1.8]
  BES08_15435: phosphomannomutase [K01840; EC 5.4.2.8]

Modules complete in this genome
  dTDP-L-Rha biosynthesis, Glc-1P => dTDP-L-Rha (M00793)
  GDP-L-Fuc biosynthesis, GDP-Man => GDP-L-Fuc (M01016)
  UDP-ManNAcA biosynthesis, UDP-GlcNAc => UDP-ManNAcA (M01014)
